Fatty Acid Degradation in Ruegeria conchae TW15
Subsystem of EMBL GEMs Ruegeria conchae TW15, a genome-scale metabolic model of Ruegeria conchae TW15. It holds 3 reactions and 4 genes.
The model file names no subsystems; reactions are grouped by the subsystem or pathway that their identifiers have in BiGG, VMH, KEGG or MetaCyc, so a group may be only a fragment of its pathway.

reaction | equation | compartment | EC | gene rule | PMID
Acyl-CoA dehydrogenase (butanoyl-CoA) | Crotonoyl-CoA + H+ + NADH -> Butanoyl-CoA + NAD+ | cytosol | 1.3.99.2 | WP_010439822.1 | -
Acyl-CoA dehydrogenase (hexanoyl-CoA) | H+ + Trans-Hex-2-enoyl-CoA + NADH -> Hexanoyl-CoA (n-C6:0CoA) + NAD+ | cytosol | 1.3.1.44 | WP_010439822.1 | -
Fatty acid  CoA ligase  tetradecanoate | ATP + CoA + Tetradecanoate (n-C14:0) -> AMP + Diphosphate + Tetradecanoyl-CoA (n-C14:0CoA) | cytosol | - | WP_010440647.1 or WP_010441872.1 or WP_010443282.1 | -

Genes: WP_010439822.1, WP_010440647.1, WP_010441872.1, WP_010443282.1